Fatty acid biosynthesis in Segatella copri

Class: Lipid metabolism. Proteins placed by automatic annotation (unreviewed entries).

Member: beta-ketoacyl-[acyl-carrier-protein] synthase III (EC 2.3.1.180). Genes: fabH (F7D20_11105, A0A6A7WDS1)
  malonyl-[ACP] + acetyl-CoA + H(+) = 3-oxobutanoyl-[ACP] + CO2 + CoA [RHEA:12080]
Member: 3-oxoacyl-[acyl-carrier-protein] reductase (EC 1.1.1.100). Genes: fabG (F7D20_04675, A0A6A7WA24)
  a (3R)-hydroxyacyl-[ACP] + NADP(+) = a 3-oxoacyl-[ACP] + NADPH + H(+) [RHEA:17397]
Member: beta-ketoacyl-[acyl-carrier-protein] synthase I (EC 2.3.1.41); beta-ketoacyl-[acyl-carrier-protein] synthase II (EC 2.3.1.179). Genes: fabF (F7D20_09845, A0A6A7WCT9)
  a fatty acyl-[ACP] + malonyl-[ACP] + H(+) = a 3-oxoacyl-[ACP] + holo-[ACP] + CO2 [RHEA:22836]
  (9Z)-hexadecenoyl-[ACP] + malonyl-[ACP] + H(+) = 3-oxo-(11Z)-octadecenoyl-[ACP] + holo-[ACP] + CO2 [RHEA:55040]
Other members. Genes: F7D20_02910 (A0A6A7W8W0), acpP (F7D20_09840, A0A6A7WCZ3)
